Organism: Manihot esculenta
Source: PlantRegMap (part 2 of 2)
Method: promoter scan with the factor's binding motif, no further support

Genes with the motif in their promoter, continued:
Manes.02G208400, Manes.16G057100, Manes.03G146500, Manes.10G057600, Manes.06G055500, Manes.15G167700, Manes.05G104300, Manes.02G207000, Manes.07G054300, Manes.16G049500, Manes.14G051800, Manes.09G072200, Manes.03G127800, Manes.12G080700, Manes.05G090300, Manes.17G059800, Manes.03G049200, Manes.15G001200, Manes.08G108600, Manes.04G061800, Manes.01G202700, Manes.16G067600, Manes.15G030700, Manes.15G050400, Manes.07G143900,
Manes.09G146000, Manes.10G015100, Manes.18G037700, Manes.02G058200, Manes.15G166200, Manes.11G082600, Manes.05G006800, Manes.02G122000, Manes.11G065300, Manes.04G111800, Manes.02G188600, Manes.05G125300, Manes.09G188800, Manes.15G108000, Manes.17G033700, Manes.13G029000, Manes.02G113100, Manes.14G156300, Manes.16G043000, Manes.13G120800, Manes.01G032700, Manes.S005200, Manes.17G045300, Manes.13G140600, Manes.06G005200,
Manes.10G145700, Manes.13G017600, Manes.S071700, Manes.12G136100, Manes.15G062300, Manes.15G049800, Manes.05G059100, Manes.06G108600, Manes.17G040900, Manes.04G125500, Manes.02G056300, Manes.S110400, Manes.11G020900, Manes.17G048200, Manes.01G071600, Manes.04G128000, Manes.08G001800, Manes.03G070500, Manes.05G198300, Manes.09G070200, Manes.03G067800, Manes.13G142400, Manes.18G077100, Manes.02G038100, Manes.16G101000,
Manes.10G142800, Manes.18G055700, Manes.18G039600, Manes.04G107000, Manes.09G158000, Manes.06G173800, Manes.15G144800, Manes.12G127300, Manes.12G110100, Manes.01G036200, Manes.08G061100, Manes.07G046500, Manes.01G080600, Manes.17G106900, Manes.11G099900, Manes.02G178000, Manes.13G085700, Manes.04G116800, Manes.04G014000, Manes.14G007700, Manes.17G016800, Manes.02G062600, Manes.10G058600, Manes.S079700, Manes.12G135000,
Manes.10G050500, Manes.01G012800, Manes.09G166700, Manes.18G115800, Manes.11G154700, Manes.10G101400, Manes.12G157600, Manes.03G111500, Manes.01G273500, Manes.16G085300, Manes.17G066400, Manes.06G064000, Manes.18G060100, Manes.08G018500, Manes.10G037600, Manes.01G174100, Manes.08G154900, Manes.05G042000, Manes.12G008400, Manes.04G010700, Manes.05G153700, Manes.06G146100, Manes.06G110900, Manes.S038100, Manes.11G056000,
Manes.16G070900, Manes.08G107600, Manes.18G021600, Manes.S059900, Manes.09G048100, Manes.14G020100, Manes.08G137000, Manes.05G188400, Manes.16G044700, Manes.S025800, Manes.17G059200, Manes.09G009500, Manes.S008200, Manes.01G256300, Manes.15G098900, Manes.17G103500, Manes.03G000900, Manes.08G048100, Manes.16G090700, Manes.08G055900, Manes.05G166200, Manes.06G046100, Manes.S006800, Manes.12G153300, Manes.05G116400,
Manes.15G153300, Manes.02G043200, Manes.02G125600, Manes.05G194700, Manes.10G139900, Manes.14G027900, Manes.01G122400, Manes.01G029400, Manes.09G115900, Manes.03G175100, Manes.09G158300, Manes.11G155100, Manes.02G001600, Manes.18G143400, Manes.07G027400, Manes.07G019600, Manes.15G039400, Manes.12G152600, Manes.15G148900, Manes.11G052700, Manes.15G083000, Manes.07G006500, Manes.03G174100, Manes.05G013500, Manes.17G113400,
Manes.11G088400, Manes.03G059100, Manes.06G052400, Manes.01G182200, Manes.17G067200, Manes.08G135100, Manes.13G155500, Manes.15G090900, Manes.05G164800, Manes.03G085700, Manes.S002500, Manes.15G167000, Manes.01G150300, Manes.16G057200, Manes.05G139000, Manes.08G129200, Manes.15G038100, Manes.07G065200, Manes.16G005100, Manes.03G016000, Manes.08G158600, Manes.08G165600, Manes.S007600, Manes.15G094700, Manes.11G000700,
Manes.14G150900, Manes.12G047500, Manes.01G155600, Manes.09G136000, Manes.01G227300, Manes.15G012500, Manes.02G070800, Manes.03G002100, Manes.04G098500, Manes.02G127300, Manes.05G068500, Manes.05G064800, Manes.04G017000, Manes.14G062400, Manes.06G059500, Manes.12G079700, Manes.02G226500, Manes.13G109800, Manes.02G169300, Manes.11G004500, Manes.12G136400, Manes.17G101200, Manes.04G162100, Manes.11G125800, Manes.13G070300,
Manes.02G056800, Manes.17G121300, Manes.05G184000, Manes.06G063400, Manes.07G071800, Manes.14G007100, Manes.S062300, Manes.12G093600, Manes.10G024500, Manes.11G010000, Manes.08G028900, Manes.11G118200, Manes.11G122100, Manes.06G040100, Manes.10G148800, Manes.04G035700, Manes.12G023100, Manes.03G147300, Manes.11G158900, Manes.04G157800, Manes.18G143800, Manes.04G059200, Manes.16G043600, Manes.08G007300, Manes.02G070900,
Manes.08G031200, Manes.05G146400, Manes.12G132800, Manes.12G158500, Manes.02G097400, Manes.17G009400, Manes.06G117300, Manes.05G106600, Manes.01G052100, Manes.02G149800, Manes.03G040900, Manes.06G017600, Manes.06G167900, Manes.13G066600, Manes.18G111800, Manes.15G128900, Manes.03G187200, Manes.18G082600, Manes.08G164800, Manes.08G133800, Manes.08G058800, Manes.18G104800, Manes.15G173300, Manes.04G072400, Manes.14G113300,
Manes.03G202100, Manes.12G075700, Manes.05G126300, Manes.02G075000, Manes.07G013900, Manes.09G086200, Manes.10G023400, Manes.01G270900, Manes.14G118900, Manes.13G101100, Manes.04G023200, Manes.07G116400, Manes.02G215200, Manes.10G116900, Manes.05G138800, Manes.13G004600, Manes.S034100, Manes.01G246500, Manes.13G069100, Manes.08G022700, Manes.08G117600, Manes.09G030200, Manes.02G120800, Manes.04G021500, Manes.01G197900,
Manes.06G025500, Manes.14G114800, Manes.02G018700, Manes.01G155800, Manes.08G017500, Manes.10G007100, Manes.15G014600, Manes.14G080500, Manes.18G088100, Manes.15G128800, Manes.13G071200, Manes.01G156200, Manes.02G000600, Manes.05G179600, Manes.01G000700, Manes.01G039000, Manes.02G198600, Manes.06G082200, Manes.02G213500, Manes.15G170200, Manes.01G154500, Manes.11G106600, Manes.15G109300, Manes.10G087100, Manes.11G130200,
Manes.07G035800, Manes.S067800, Manes.02G103300, Manes.02G051700, Manes.08G009200, Manes.S003700, Manes.02G061500, Manes.04G157600, Manes.15G140500, Manes.02G139400, Manes.03G178000, Manes.07G120500, Manes.06G067600, Manes.17G095700, Manes.17G012100, Manes.04G124500, Manes.05G118500, Manes.11G057400, Manes.05G169900, Manes.14G058400, Manes.18G114000, Manes.05G078200, Manes.05G095100, Manes.08G109700, Manes.11G140500,
Manes.02G119100, Manes.07G011400, Manes.13G072200, Manes.01G035000, Manes.05G148900, Manes.05G002000, Manes.13G084700, Manes.14G009200, Manes.01G139000, Manes.05G056500, Manes.13G140700, Manes.10G101600, Manes.05G002500, Manes.09G085300, Manes.18G025900, Manes.12G131800, Manes.18G081900, Manes.04G091800, Manes.16G104800, Manes.14G073600, Manes.01G136900, Manes.S045000, Manes.03G110000, Manes.08G045700, Manes.04G105100,
Manes.01G103200, Manes.05G179800, Manes.S036900, Manes.05G182500, Manes.06G006400, Manes.17G124500, Manes.08G007600, Manes.02G058800, Manes.02G106200, Manes.06G079900, Manes.11G077600, Manes.04G078500, Manes.15G103000, Manes.09G033300, Manes.01G253000, Manes.08G053100, Manes.08G017900, Manes.17G114000, Manes.11G079000, Manes.14G063600, Manes.05G064300, Manes.14G127800, Manes.05G159400, Manes.01G150000, Manes.10G095300,
Manes.08G044300, Manes.02G090900, Manes.17G039400, Manes.11G029700, Manes.09G179600, Manes.11G032700, Manes.03G197900, Manes.01G097800, Manes.16G053200, Manes.09G021900, Manes.15G095700, Manes.09G017200, Manes.11G142100, Manes.10G109000, Manes.S018200, Manes.S037900, Manes.18G010600, Manes.17G039200, Manes.06G174800, Manes.02G004000, Manes.18G118900, Manes.16G078800, Manes.07G089300, Manes.01G152100, Manes.04G056600,
Manes.03G029700, Manes.09G092900, Manes.12G116200, Manes.01G006900, Manes.07G063300, Manes.02G051100, Manes.16G122300, Manes.09G025300, Manes.12G113800, Manes.16G129800, Manes.01G257700, Manes.06G042100, Manes.01G185800, Manes.16G075800, Manes.13G081700, Manes.05G180500, Manes.01G031300, Manes.09G128100, Manes.12G006100, Manes.S067400, Manes.08G041900, Manes.03G004000, Manes.14G120400, Manes.02G128700, Manes.08G081000,
Manes.05G128900, Manes.12G059100, Manes.16G094400, Manes.05G048100, Manes.15G032300, Manes.11G047600, Manes.15G145400, Manes.09G039500, Manes.14G098800, Manes.13G116400, Manes.01G237400, Manes.04G082100, Manes.01G101200, Manes.02G101700, Manes.04G153700, Manes.03G045400, Manes.07G007100, Manes.02G058100, Manes.17G007700, Manes.11G095300, Manes.13G105500, Manes.02G112200, Manes.14G074200, Manes.05G190100, Manes.S015400,
Manes.13G088900, Manes.04G065000, Manes.06G015000, Manes.15G138200, Manes.14G088900, Manes.12G078700, Manes.05G128800, Manes.05G197900, Manes.07G131300, Manes.01G063000, Manes.04G075200, Manes.02G019600, Manes.15G011100, Manes.13G006800, Manes.01G008000, Manes.06G060400, Manes.03G160300, Manes.15G118800, Manes.09G083600, Manes.07G054900, Manes.04G030700, Manes.09G078500, Manes.18G065100, Manes.09G018700, Manes.16G000700,
Manes.02G159600, Manes.12G126600, Manes.03G010300, Manes.11G047400, Manes.11G033300, Manes.18G092200, Manes.15G104100, Manes.03G088400, Manes.14G021300, Manes.11G066700, Manes.13G057100, Manes.13G110700, Manes.18G080200, Manes.14G121100, Manes.16G020200, Manes.08G141800, Manes.11G037500, Manes.10G123600, Manes.15G166600, Manes.02G208200, Manes.14G056700, Manes.08G158000, Manes.08G118500, Manes.14G067400, Manes.14G127400,
Manes.10G076000, Manes.01G187000, Manes.14G102500, Manes.02G062700, Manes.S094600, Manes.05G063900, Manes.07G135300, Manes.02G146600, Manes.04G132400, Manes.06G014900, Manes.15G159100, Manes.10G119400, Manes.15G043100, Manes.17G083300, Manes.10G012000, Manes.08G015300, Manes.07G019100, Manes.03G194900, Manes.01G264600, Manes.04G085700, Manes.11G090700, Manes.12G043200, Manes.08G105900, Manes.01G217700, Manes.09G113100,
Manes.15G112600, Manes.11G027400, Manes.16G006700, Manes.11G091700, Manes.04G050800, Manes.13G000300, Manes.03G133900, Manes.02G116200, Manes.13G010300, Manes.01G161500, Manes.03G117400, Manes.15G046100, Manes.06G042300, Manes.06G042500, Manes.13G091400, Manes.06G053300, Manes.15G029400, Manes.08G095700, Manes.01G141300, Manes.09G018000, Manes.08G033000, Manes.01G106900, Manes.02G171900, Manes.17G022100, Manes.18G038500,
Manes.S059400, Manes.07G069200, Manes.03G178500, Manes.05G059400, Manes.04G024000, Manes.16G095400, Manes.08G026000, Manes.04G036300, Manes.08G053300, Manes.03G035700, Manes.09G131400, Manes.06G076000, Manes.16G042700, Manes.01G255300, Manes.08G093000, Manes.14G004900, Manes.15G162000, Manes.07G025300, Manes.10G004200, Manes.01G196900, Manes.03G001000, Manes.04G123500, Manes.12G059400, Manes.02G153300, Manes.11G100100,
Manes.08G053700, Manes.01G173700, Manes.11G164100, Manes.09G017000, Manes.04G165900, Manes.01G014400, Manes.08G047500, Manes.09G049000, Manes.11G069200, Manes.05G033700, Manes.13G047100, Manes.08G046000, Manes.11G136400, Manes.17G086900, Manes.01G183700, Manes.16G100700, Manes.14G090300, Manes.03G147500, Manes.17G118900, Manes.14G161600, Manes.13G101200, Manes.17G101600, Manes.05G132700, Manes.05G068400, Manes.05G038300,
Manes.18G071900, Manes.11G149900, Manes.S088900, Manes.01G142200, Manes.16G083800, Manes.S028000, Manes.16G111400, Manes.12G066500, Manes.14G053600, Manes.03G093700, Manes.09G097200, Manes.01G244700, Manes.05G129000, Manes.07G076800, Manes.14G171100, Manes.01G094500, Manes.10G074900, Manes.07G091000, Manes.03G039700, Manes.17G047000, Manes.14G107200, Manes.S078000, Manes.06G152200, Manes.17G011200, Manes.13G140500,
Manes.06G099100, Manes.13G083300, Manes.18G105100, Manes.10G130000, Manes.11G116000, Manes.03G156500, Manes.15G119800, Manes.09G021500, Manes.02G174900, Manes.15G191800, Manes.14G064700, Manes.10G010000, Manes.06G175300, Manes.04G006800, Manes.07G113500, Manes.09G012500, Manes.13G049900, Manes.10G036600, Manes.15G091400, Manes.01G197200, Manes.04G097300, Manes.13G013800, Manes.15G116000, Manes.06G031400, Manes.15G074200,
Manes.16G026600, Manes.12G116300, Manes.02G116000, Manes.17G043000, Manes.01G200900, Manes.S091100, Manes.08G036300, Manes.11G015000, Manes.01G086300, Manes.16G024300, Manes.07G023400, Manes.09G016900, Manes.01G128500, Manes.09G095500, Manes.07G018400, Manes.05G107600, Manes.04G139500, Manes.12G086500, Manes.01G261500, Manes.11G141000, Manes.02G022600, Manes.16G075200, Manes.07G015000, Manes.06G097300, Manes.17G049100,
Manes.01G176300, Manes.02G169100, Manes.12G108500, Manes.11G033200, Manes.12G151600, Manes.02G193700, Manes.09G115000, Manes.04G041800, Manes.08G112500, Manes.S029200, Manes.13G109100, Manes.16G063900, Manes.07G130700, Manes.06G117500, Manes.03G082900, Manes.05G145200, Manes.17G122300, Manes.08G141600, Manes.16G026700, Manes.05G069700, Manes.17G055100, Manes.03G050100, Manes.02G222300, Manes.01G201600, Manes.16G130400,
Manes.16G039400, Manes.12G044600, Manes.09G129000, Manes.07G010600, Manes.06G042200, Manes.10G051800, Manes.14G124400, Manes.18G113100, Manes.09G177400, Manes.16G100000, Manes.03G051800, Manes.12G132600, Manes.09G038100, Manes.07G090400, Manes.18G070800, Manes.10G131800, Manes.09G034600, Manes.08G041500, Manes.03G116300, Manes.05G032200, Manes.01G268400, Manes.02G042500, Manes.01G078900, Manes.01G004100, Manes.06G017500,
Manes.S059600, Manes.03G143500, Manes.05G085000, Manes.05G202300, Manes.09G101200, Manes.06G091300, Manes.17G089800, Manes.09G076300, Manes.03G104400, Manes.13G049600, Manes.07G051500, Manes.08G013000, Manes.10G041800, Manes.16G077300, Manes.11G146600, Manes.16G042600, Manes.06G022400, Manes.S027900, Manes.05G077300, Manes.15G073200, Manes.01G160500, Manes.17G058300, Manes.06G071600, Manes.09G033500, Manes.07G126500,
Manes.13G043800, Manes.15G019800, Manes.01G185900, Manes.05G141400, Manes.08G040900, Manes.01G028900, Manes.14G000600, Manes.02G067100, Manes.17G034400, Manes.03G142900, Manes.17G076900, Manes.14G162700, Manes.14G028100, Manes.01G120800, Manes.15G070500, Manes.03G145900, Manes.08G000900, Manes.16G082100, Manes.17G107500, Manes.04G002000, Manes.03G212800, Manes.12G158000, Manes.02G104300, Manes.14G001200, Manes.S031200,
Manes.17G093800, Manes.14G162800, Manes.10G048000, Manes.02G065300, Manes.01G249600, Manes.10G071700, Manes.04G011400, Manes.15G043900, Manes.02G226600, Manes.07G120100, Manes.02G130800, Manes.08G049300, Manes.13G064900, Manes.06G138300, Manes.03G159400, Manes.01G090900, Manes.15G121900, Manes.01G272800, Manes.08G023800, Manes.08G155600, Manes.02G207700, Manes.01G172800, Manes.16G045400, Manes.08G001900, Manes.13G147000,
Manes.06G163500, Manes.09G148100, Manes.01G085900, Manes.16G051100, Manes.13G058100, Manes.16G008100, Manes.02G052600, Manes.13G060000, Manes.17G109800, Manes.16G043700, Manes.08G006000, Manes.14G156500, Manes.16G038100, Manes.11G050100, Manes.09G004700, Manes.01G130000, Manes.11G165000, Manes.16G117800, Manes.12G113900, Manes.17G098100, Manes.02G193600, Manes.04G155100, Manes.07G050000, Manes.14G136500, Manes.06G058700,
Manes.15G080600, Manes.03G098400, Manes.02G174700, Manes.03G066000, Manes.S100800, Manes.13G072700, Manes.S105700, Manes.11G022300, Manes.10G071900, Manes.03G193800, Manes.06G117900, Manes.01G270800, Manes.18G050000, Manes.12G009500, Manes.05G148200, Manes.15G025300, Manes.05G115300, Manes.15G013400, Manes.02G106100, Manes.10G103100, Manes.17G087400, Manes.17G085800, Manes.08G134600, Manes.01G109500, Manes.03G183800,
Manes.13G089100, Manes.02G174400, Manes.07G021700, Manes.10G108200, Manes.12G125200, Manes.08G074500, Manes.01G261900, Manes.02G138500, Manes.09G059300, Manes.09G085200, Manes.11G091100, Manes.08G114900, Manes.07G101000, Manes.01G071500, Manes.11G085800, Manes.16G133600, Manes.05G014300, Manes.02G067300, Manes.11G088300, Manes.13G059400, Manes.14G030300, Manes.03G104700, Manes.14G113700, Manes.07G085500, Manes.17G087500,
Manes.15G022200, Manes.16G086000, Manes.01G026100, Manes.13G069600, Manes.05G021400, Manes.11G033900, Manes.05G119800, Manes.12G065100, Manes.05G045300, Manes.05G066600, Manes.05G130400, Manes.10G125400, Manes.18G086000, Manes.13G043600, Manes.01G217900, Manes.15G089000, Manes.03G188900, Manes.09G109000, Manes.04G099300, Manes.11G126900, Manes.09G065000, Manes.04G068900, Manes.15G115300, Manes.01G172600, Manes.12G026700,
Manes.07G018800, Manes.14G087900, Manes.13G007200, Manes.01G046600, Manes.14G102300, Manes.01G035300, Manes.15G064900, Manes.09G102700, Manes.01G015400, Manes.03G038000, Manes.14G144800, Manes.08G062200, Manes.04G055500, Manes.06G127900, Manes.09G150700, Manes.05G184900, Manes.14G097000, Manes.S067900, Manes.01G234900, Manes.16G043800, Manes.13G120500, Manes.15G005800, Manes.05G000300, Manes.14G024100, Manes.02G114200,
Manes.07G110500, Manes.13G132500, Manes.09G051100, Manes.02G114100, Manes.16G021700, Manes.08G094800, Manes.01G071000, Manes.S004400, Manes.04G111900, Manes.S003900, Manes.09G092000, Manes.02G172400, Manes.14G173200, Manes.18G103300, Manes.09G176200, Manes.04G142600, Manes.08G070700, Manes.07G099200, Manes.16G039800, Manes.14G101600, Manes.04G035800, Manes.05G025800, Manes.06G091200, Manes.10G103600, Manes.13G081400,
Manes.08G028600, Manes.16G079500, Manes.12G068600, Manes.13G004200, Manes.11G125600, Manes.17G081800, Manes.15G014500, Manes.S028200, Manes.07G018900, Manes.01G253700, Manes.02G197200, Manes.05G103200, Manes.02G072700, Manes.09G111200, Manes.17G070200, Manes.03G146600, Manes.04G074700, Manes.08G060900, Manes.15G037900, Manes.17G117400, Manes.04G120400, Manes.11G011800, Manes.02G114500, Manes.07G097200, Manes.09G108200,
Manes.09G137900, Manes.08G123300, Manes.16G044900, Manes.03G032500, Manes.S111300, Manes.10G101800, Manes.01G139100, Manes.09G016800, Manes.17G116500, Manes.01G003500, Manes.02G045100, Manes.17G102700, Manes.06G012700, Manes.12G033200, Manes.15G120900, Manes.09G053700, Manes.13G006700, Manes.01G073400, Manes.15G038500, Manes.01G258400, Manes.02G161300, Manes.15G113100, Manes.01G120000, Manes.01G181300, Manes.12G024000,
Manes.05G063700, Manes.02G032300, Manes.18G045700, Manes.01G015700, Manes.S006100, Manes.01G167200, Manes.01G178200, Manes.01G241700, Manes.01G104800, Manes.02G193800, Manes.04G004900, Manes.02G006100, Manes.13G099000, Manes.14G051200, Manes.S059500, Manes.09G145500, Manes.06G097500, Manes.17G116300, Manes.01G022700, Manes.02G136900, Manes.10G125600, Manes.07G009100

Regulon: Manes.03G154500 targets
